Organism: Mus musculus
Source: Rat Genome Database disease ontology annotations
Evidence codes: ISO sequence orthology

Genes annotated directly (1):
- Lama3 (laminin, alpha 3): ISO from OMIM; ISO from ClinVar PMID:10366601; ISO from CTD PMID:12915477

Disease: Junctional Epidermolysis Bullosa 2C, Laryngoonychocutaneous
Identifier: DOID:9007903
Synonyms: JEB2C; laryngeal and ocular granulation in indian children; laryngo-onycho-cutaneous syndrome; laryngoonychocutaneous syndrome; LOCS; Logic syndrome
Parent terms: is a syndrome; is a junctional epidermolysis bullosa; is a conjunctival disease; is a laryngeal disease
